# Glycolysis / Gluconeogenesis - Pseudomonas xantholysinigenes
KEGG pathway pxn00010
Organism: Pseudomonas xantholysinigenes (Prokaryotes > Bacteria > other Gammaproteobacteria > Pseudomonas)
Genes are placed on KEGG's reference pathway by orthology. The organism may not use every step.
Class: Metabolism > Carbohydrate metabolism

Glycolysis is the process of converting glucose into pyruvate and generating small amounts of ATP (energy) and NADH (reducing power). It is a central pathway that produces important precursor metabolites: six-carbon compounds of glucose-6P and fructose-6P and three-carbon compounds of glycerone-P, glyceraldehyde-3P, glycerate-3P, phosphoenolpyruvate, and pyruvate. Acetyl-CoA, another important precursor metabolite, is produced by oxidative decarboxylation of pyruvate. When the enzyme genes of this pathway are examined in completely sequenced genomes, the reaction steps of three-carbon compounds from glycerone-P to pyruvate form a conserved core module, which is found in almost all organisms and which sometimes contains operon structures in bacterial genomes. Gluconeogenesis is a synthesis pathway of glucose from noncarbohydrate precursors. It is essentially a reversal of glycolysis with minor variations of alternative paths.

Gluconeogenesis, oxaloacetate => fructose-6P (module M00003, complete in this genome)
(1) Oxaloacetate => Phosphoenolpyruvate. ATP + Oxaloacetate <=> ADP + Phosphoenolpyruvate + CO2 (R00341, EC 4.1.1.49). Catalysed by phosphoenolpyruvate carboxykinase (ATP): HU772_001150.
(2) Phosphoenolpyruvate <=> 2-Phospho-D-glycerate. 2-Phospho-D-glycerate <=> Phosphoenolpyruvate + H2O (R00658, EC 4.2.1.11). Catalysed by enolase 1/2/3: eno (HU772_018890).
(3) 2-Phospho-D-glycerate <=> 3-Phospho-D-glycerate (R01518, EC 5.4.2.12). Catalysed by 2,3-bisphosphoglycerate-independent phosphoglycerate mutase: gpmI (HU772_023125).
(4) 3-Phospho-D-glycerate <=> 3-Phospho-D-glyceroyl phosphate. ATP + 3-Phospho-D-glycerate <=> ADP + 3-Phospho-D-glyceroyl phosphate (R01512, EC 2.7.2.3). Catalysed by phosphoglycerate kinase: HU772_022665.
(5) 3-Phospho-D-glyceroyl phosphate <=> D-Glyceraldehyde 3-phosphate. D-Glyceraldehyde 3-phosphate + Orthophosphate + NAD+ <=> 3-Phospho-D-glyceroyl phosphate + NADH + H+ (R01061, EC 1.2.1.12). Catalysed by glyceraldehyde 3-phosphate dehydrogenase (phosphorylating): HU772_008335, gap (HU772_019805).
(6) D-Glyceraldehyde 3-phosphate <=> Glycerone phosphate (R01015, EC 5.3.1.1). Catalysed by triosephosphate isomerase (TIM): tpiA (HU772_003485).
(7) Glycerone phosphate + D-Glyceraldehyde 3-phosphate <=> D-Fructose 1,6-bisphosphate. D-Fructose 1,6-bisphosphate <=> Glycerone phosphate + D-Glyceraldehyde 3-phosphate (R01068, EC 4.1.2.13). Catalysed by fructose-bisphosphate aldolase, class II: fba (HU772_022650).
(8) D-Fructose 1,6-bisphosphate => D-Fructose 6-phosphate. D-Fructose 1,6-bisphosphate + H2O <=> D-Fructose 6-phosphate + Orthophosphate (R00762, EC 3.1.3.11). Catalysed by fructose-1,6-bisphosphatase I: HU772_023055.

Pyruvate oxidation, pyruvate => acetyl-CoA (module M00307, complete in this genome)
(1) Pyruvate + Thiamin diphosphate => 2-(alpha-Hydroxyethyl)thiamine diphosphate. Pyruvate + Thiamin diphosphate <=> 2-(alpha-Hydroxyethyl)thiamine diphosphate + CO2 (R00014, EC 1.2.4.1). Catalysed by pyruvate dehydrogenase E1 component: aceE (HU772_001820), mdeB (HU772_004525), aceE (HU772_012390).
(2) 2-(alpha-Hydroxyethyl)thiamine diphosphate + Enzyme N6-(lipoyl)lysine <=> [Dihydrolipoyllysine-residue acetyltransferase] S-acetyldihydrolipoyllysine + Thiamin diphosphate (R03270, EC 1.2.4.1). Catalysed by pyruvate dehydrogenase E1 component: aceE, mdeB.
(3) [Dihydrolipoyllysine-residue acetyltransferase] S-acetyldihydrolipoyllysine <=> Acetyl-CoA + Enzyme N6-(dihydrolipoyl)lysine. Acetyl-CoA + Enzyme N6-(dihydrolipoyl)lysine <=> CoA + [Dihydrolipoyllysine-residue acetyltransferase] S-acetyldihydrolipoyllysine (R02569, EC 2.3.1.12). Catalysed by pyruvate dehydrogenase E2 component (dihydrolipoyllysine-residue acetyltransferase): aceF (HU772_001815).
* Alternative to steps 1-3: Pyruvate => Acetyl-CoA. Pyruvate + CoA + NAD+ <=> Acetyl-CoA + CO2 + NADH + H+ (R00209, EC 1.2.1.104). Catalysed by pyruvate dehydrogenase E1 component: aceE, mdeB; dihydrolipoyl dehydrogenase: lpdA (HU772_016360), lpdA (HU772_017385), lpdA (HU772_024755); pyruvate dehydrogenase E2 component (dihydrolipoyllysine-residue acetyltransferase): aceF.
(4) Enzyme N6-(dihydrolipoyl)lysine <=> Enzyme N6-(lipoyl)lysine. Enzyme N6-(dihydrolipoyl)lysine + NAD+ <=> Enzyme N6-(lipoyl)lysine + NADH + H+ (R07618, EC 1.8.1.4). Catalysed by dihydrolipoyl dehydrogenase: lpdA.

Glycolysis (Embden-Meyerhof pathway), glucose => pyruvate (module M00001, partly present)
(1) alpha-D-Glucose => alpha-D-Glucose 6-phosphate. ATP + alpha-D-Glucose <=> ADP + alpha-D-Glucose 6-phosphate (R01786, EC 2.7.1.2). Catalysed by glucokinase: HU772_019795.
(2) alpha-D-Glucose 6-phosphate <=> D-Fructose 6-phosphate (R13199, EC 5.3.1.9). Catalysed by glucose-6-phosphate isomerase: pgi (HU772_003570).
(3) D-Fructose 6-phosphate => D-Fructose 1,6-bisphosphate. Reaction R00756 or R05805. No gene is listed for this step.
(4) D-Fructose 1,6-bisphosphate <=> Glycerone phosphate + D-Glyceraldehyde 3-phosphate. Reaction R01068 (fba), as in step 7 of module M00003.
(5) Glycerone phosphate <=> D-Glyceraldehyde 3-phosphate. Reaction R01015 (tpiA), as in step 6 of module M00003.
(6) D-Glyceraldehyde 3-phosphate <=> 3-Phospho-D-glyceroyl phosphate. Reaction R01061 (HU772_008335, gap), as in step 5 of module M00003.
(7) 3-Phospho-D-glyceroyl phosphate <=> 3-Phospho-D-glycerate. Reaction R01512 (HU772_022665), as in step 4 of module M00003.
(8) 3-Phospho-D-glycerate <=> 2-Phospho-D-glycerate. Reaction R01518 (gpmI), as in step 3 of module M00003.
(9) 2-Phospho-D-glycerate <=> Phosphoenolpyruvate. Reaction R00658 (eno), as in step 2 of module M00003.
(10) Phosphoenolpyruvate => Pyruvate. ATP + Pyruvate <=> ADP + Phosphoenolpyruvate (R00200, EC 2.7.1.40). Catalysed by pyruvate kinase: pyk (HU772_005000), pyk (HU772_016855).

Further reactions
* beta-D-Glucose => beta-D-Glucose 6-phosphate. ATP + beta-D-Glucose <=> ADP + beta-D-Glucose 6-phosphate (R01600, EC 2.7.1.2). Catalysed by glucokinase: HU772_019795.
* alpha-D-Glucose 6-phosphate <=> beta-D-Glucose 6-phosphate (R02739, EC 5.1.3.15, 5.3.1.9). Catalysed by glucose-6-phosphate 1-epimerase: HU772_024570; glucose-6-phosphate isomerase: pgi.
* alpha-D-Glucose 6-phosphate <=> beta-D-Fructose 6-phosphate (R02740, EC 5.3.1.9). Catalysed by glucose-6-phosphate isomerase: pgi.
* D-Glyceraldehyde 3-phosphate => 3-Phospho-D-glycerate. D-Glyceraldehyde 3-phosphate + NADP+ + H2O <=> 3-Phospho-D-glycerate + NADPH + H+ (R01058, EC 1.2.1.9). Catalysed by glyceraldehyde-3-phosphate dehydrogenase (NADP+): HU772_012040.
* Pyruvate <=> Phosphoenolpyruvate. ATP + Pyruvate + H2O <=> AMP + Phosphoenolpyruvate + Orthophosphate (R00199, EC 2.7.9.2). Catalysed by pyruvate, water dikinase: ppsA (HU772_008000).
* Acetate => Acetyl-CoA. ATP + Acetate + CoA <=> AMP + Diphosphate + Acetyl-CoA (R00235, EC 6.2.1.1). Catalysed by acetyl-CoA synthetase: acs (HU772_003565), HU772_015990, acs (HU772_017520).
* Acetaldehyde <=> Acetate. Acetaldehyde + NADP+ + H2O <=> Acetate + NADPH + H+ (R00711, EC 1.2.1.-). Catalysed by aldehyde dehydrogenase: HU772_002935.
* Ethanol <=> Acetaldehyde. Ethanol + NAD+ <=> Acetaldehyde + NADH + H+ (R00754, EC 1.1.1.1). Catalysed by S-(hydroxymethyl)glutathione dehydrogenase / alcohol dehydrogenase: HU772_018870; alcohol dehydrogenase: yiaY (HU772_012025).
* D-Glucose 1-phosphate <=> alpha-D-Glucose 6-phosphate (R00959, EC 5.4.2.2). Catalysed by phosphoglucomutase: pgm (HU772_013440); phosphomannomutase / phosphoglucomutase: HU772_024340.
* Ethanol => Acetaldehyde. Ethanol + Ubiquinone <=> Acetaldehyde + Ubiquinol (R09479, EC 1.1.5.5). Catalysed by alcohol dehydrogenase (quinone), cytochrome c subunit: HU772_014465, HU772_015615.

Compounds on the reference map, across all species
Pyruvate; Acetyl-CoA; D-Glucose; Acetate; Oxaloacetate; Thiamin diphosphate; Phosphoenolpyruvate; Acetaldehyde; D-Fructose 6-phosphate; D-Glucose 1-phosphate; Glycerone phosphate; D-Glyceraldehyde 3-phosphate; (S)-Lactate; 3-Phospho-D-glycerate; beta-D-Glucose; 3-Phospho-D-glyceroyl phosphate; alpha-D-Glucose; D-Fructose 1,6-bisphosphate; Ethanol; 2-Phospho-D-glycerate; alpha-D-Glucose 6-phosphate; 2,3-Bisphospho-D-glycerate; beta-D-Glucose 6-phosphate; Salicin; 2-(alpha-Hydroxyethyl)thiamine diphosphate; Arbutin; Arbutin 6-phosphate; Salicin 6-phosphate; Enzyme N6-(lipoyl)lysine; Enzyme N6-(dihydrolipoyl)lysine; [Dihydrolipoyllysine-residue acetyltransferase] S-acetyldihydrolipoyllysine

Modules complete in this genome
* Glycolysis, core module involving three-carbon compounds (M00002)
* Gluconeogenesis, oxaloacetate => fructose-6P (M00003)
* Pyruvate oxidation, pyruvate => acetyl-CoA (M00307)

Related pathways
* Citrate cycle (TCA cycle); Pentose phosphate pathway; Starch and sucrose metabolism; Pyruvate metabolism; Propanoate metabolism; Carbon fixation by Calvin cycle
